Organism: Candidatus Tenderia electrophaga, genome GCA_001447805.1 (Gammaproteobacteria); 14 of 15 orthologous groups of one pathway present.

- NuoB, NADH:ubiquinone oxidoreductase 20 kD subunit (chain B) or related Fe-S oxidoreductase (COG0377; EC 7.1.1.2): Tel_06275 (ALP52791.1, 158 aa)
- NuoD, NADH:ubiquinone oxidoreductase 49 kD subunit (chain D) (COG0649; EC 7.1.1.2): Tel_06285 (ALP52793.1, 417 aa)
- NuoK, NADH:ubiquinone oxidoreductase subunit 11 or 4L (chain K) (COG0713; EC 7.1.1.2): Tel_06320 (ALP52800.1, 101 aa)
- NuoA, NADH:ubiquinone oxidoreductase subunit 3 (chain A) (COG0838; EC 7.1.1.2): Tel_06270 (ALP52790.1, 118 aa)
- NuoJ, NADH:ubiquinone oxidoreductase subunit 6 (chain J) (COG0839; EC 7.1.1.2): Tel_06315 (ALP52799.1, 203 aa)
- NuoC, NADH:ubiquinone oxidoreductase 27 kD subunit (chain C) (COG0852; EC 7.1.1.2): Tel_06280 (ALP52792.1, 206 aa)
- NuoH, NADH:ubiquinone oxidoreductase subunit 1 (chain H) (COG1005; EC 7.1.1.2): Tel_06305 (ALP52797.1, 350 aa)
- NuoN, NADH:ubiquinone oxidoreductase subunit 2 (chain N) (COG1007; EC 7.1.1.2): Tel_06335 (ALP54755.1, 476 aa)
- NuoM, NADH:ubiquinone oxidoreductase subunit 4 (chain M) (COG1008; EC 7.1.1.2): Tel_06330 (ALP52802.1, 504 aa)
- NuoL, Membrane H+-translocase/NADH:ubiquinone oxidoreductase subunit 5 (chain L)/Multisubunit Na+/H+ antiporter, MnhA subunit (COG1009; EC 7.1.1.2): Tel_01400 (ALP51899.1, 559 aa), Tel_06325 (ALP52801.1, 651 aa), Tel_06450 (ALP52822.1, 932 aa), Tel_10865 (ALP53591.1, 488 aa)
- NuoG, NADH dehydrogenase/NADH:ubiquinone oxidoreductase 75 kD subunit (chain G) (COG1034; EC 7.1.1.2): Tel_06300 (ALP52796.1, 787 aa)
- NuoI, Formate hydrogenlyase subunit 6/NADH:ubiquinone oxidoreductase 23 kD subunit (chain I) (COG1143; EC 7.1.1.2): Tel_00535 (ALP51747.1, 83 aa), Tel_06310 (ALP52798.1, 162 aa)
- NuoF, NADH:ubiquinone oxidoreductase, NADH-binding 51 kD subunit (chain F) (COG1894; EC 7.1.1.2): Tel_06295 (ALP52795.1, 421 aa)
- NuoE, NADH:ubiquinone oxidoreductase 24 kD subunit (chain E) (COG1905; EC 7.1.1.2): Tel_06290 (ALP52794.1, 168 aa)
Not found in this genome: NDUFA12 (COG3761)

Pathway or system: NADH dehydrogenase.
